Pathway: Bacterial secretion system - Thermococcus paralvinellae
KEGG pathway ths03070
Organism: Thermococcus paralvinellae (Prokaryotes > Archaea > Methanobacteriota > Thermococcus)
Projected from a reference pathway through KEGG orthologs, so not all of it need apply to this organism.
Class: Environmental Information Processing > Membrane transport

[Genes]
* TES1_1706: Protein-export membrane protein SecD [K03072]
* TES1_1707: Protein-export membrane protein SecF [K03074]
* TES1_0215: preprotein translocase subunit SecY [K03076]
* TES1_0589: signal recognition particle GTPase [K03110]
* TES1_0342: signal recognition particle protein Srp54 [K03106; EC 3.6.5.4]
